Organism: Selaginella moellendorffii
Source: MapMan bin assignment (PLAZA 5.0)

Genes assigned to this bin (6):
SMO144G0114, SMO145G0115, SMO164G0076, SMO174G0188, SMO229G0011, SMO340G0037

MapMan bin: Solute transport > carrier-mediated transport > APC superfamily > APC family > cationic amino acid transporter (CAT)
Identifier: 24.2.3.5.2
Parent bin: Solute transport > carrier-mediated transport > APC superfamily > APC family
